Organism: Sorghum bicolor
Source: MapMan bin assignment (PLAZA 5.0)

Dehydrogenase (5):
- LOC8069402 (glucose-6-phosphate 1-dehydrogenase 2, chloroplastic)
- LOC110436319 (glucose-6-phosphate 1-dehydrogenase, cytoplasmic isoform-like)
- LOC110431688 (glucose-6-phosphate 1-dehydrogenase, chloroplastic-like)
- LOC110434344 (glucose-6-phosphate 1-dehydrogenase, cytoplasmic isoform-like)
- LOC8057349 (glucose-6-phosphate 1-dehydrogenase 4, chloroplastic)

6-phosphogluconolactonase (4):
LOC8054887 LOC8060548 LOC8066294 LOC8079017

6-phosphogluconate dehydrogenase (2):
- LOC110431266 (6-phosphogluconate dehydrogenase, decarboxylating 1)
- LOC8075790 (6-phosphogluconate dehydrogenase, decarboxylating 2, chloroplastic)

MapMan bin: Carbohydrate metabolism > oxidative pentose phosphate pathway > oxidative phase
Identifier: 3.9.1
Parent bin: Carbohydrate metabolism > oxidative pentose phosphate pathway
Child terms with annotated genes: Carbohydrate metabolism > oxidative pentose phosphate pathway > oxidative phase > glucose-6-phosphate dehydrogenase (5); Carbohydrate metabolism > oxidative pentose phosphate pathway > oxidative phase > 6-phosphogluconolactonase (4); Carbohydrate metabolism > oxidative pentose phosphate pathway > oxidative phase > 6-phosphogluconate dehydrogenase (2)
